Tricarboxylic acid cycle in Brucella melitensis bv. 1 str. 16M

Class: Carbohydrate metabolism. Proteins placed by automatic annotation (unreviewed entries).

Sub-pathway: isocitrate from oxaloacetate
Step 1 of 2: citrate synthase (unknown stereospecificity) (EC 2.3.3.16); citrate (Si)-synthase (EC 2.3.3.1). Genes: BMEI0836 (Q8YHG5)
  oxaloacetate + acetyl-CoA + H2O = citrate + CoA + H(+) [RHEA:16845]
Step 2 of 2: aconitate hydratase (EC 4.2.1.3); 2-methylisocitrate dehydratase (EC 4.2.1.99). Genes: BMEI1855 (Q8YEM3)
  citrate = D-threo-isocitrate [RHEA:10336]
  (2S,3R)-3-hydroxybutane-1,2,3-tricarboxylate = 2-methyl-cis-aconitate + H2O [RHEA:17941]

Sub-pathway: succinate from succinyl-CoA (ligase route)
Step 1 of 1: succinate--CoA ligase (ADP-forming) (EC 6.2.1.5); succinate--CoA ligase (GDP-forming) (EC 6.2.1.4). Genes: sucD (BMEI0139, Q8YJE5)
  succinate + ATP + CoA = succinyl-CoA + ADP + phosphate [RHEA:17661]
  GTP + succinate + CoA = succinyl-CoA + GDP + phosphate [RHEA:22120]

Sub-pathway: fumarate from succinate (eukaryal route)
Step 1 of 1: succinate dehydrogenase (EC 1.3.5.1). Genes: BMEI0162 (Q8YJC4), BMEI0161 (Q8YJC5)
  a quinone + succinate = fumarate + a quinol [RHEA:40523]

Not placed at a step:
Other members. Genes: BMEI0160 (Q8YJC6)
